Glutathione biosynthesis in Limihaloglobus sulfuriphilus

Class: Sulfur metabolism. Proteins placed by automatic annotation (unreviewed entries).

Sub-pathway: glutathione from L-cysteine and L-glutamate
Step 2 of 2: glutathione synthase (EC 6.3.2.3). Genes: gshB (SMSP2_00027, A0A1Q2MBP4)
  gamma-L-glutamyl-L-cysteine + glycine + ATP = glutathione + ADP + phosphate + H(+) [RHEA:13557]
